Organism: Colletotrichum orbiculare MAFF 240422. Proteins placed by automatic annotation (unreviewed entries).

Sub-pathway: 2-oxobutanoate from L-threonine
Step 1 of 1: threonine ammonia-lyase (EC 4.3.1.19). Genes: Cob_v009227 (N4VAB2)
  L-threonine = 2-oxobutanoate + NH4(+) [RHEA:22108]

Sub-pathway: L-isoleucine from 2-oxobutanoate
Step 1 of 4: acetolactate synthase (EC 2.2.1.6). Genes: Cob_v004846 (N4UU54)
  2 pyruvate + H(+) = (2S)-2-acetolactate + CO2 [RHEA:25249]
Step 2 of 4: ketol-acid reductoisomerase (NADP(+)) (EC 1.1.1.86); ketol-acid reductoisomerase [NAD(P)(+)] (EC 1.1.1.383). Genes: Cob_v000517 (N4VB64)
  (2R)-2,3-dihydroxy-3-methylbutanoate + NADP(+) = (2S)-2-acetolactate + NADPH + H(+) [RHEA:22068]
  (2R,3R)-2,3-dihydroxy-3-methylpentanoate + NADP(+) = (S)-2-ethyl-2-hydroxy-3-oxobutanoate + NADPH + H(+) [RHEA:13493]
Step 3 of 4: dihydroxy-acid dehydratase (EC 4.2.1.9). Genes: Cob_v008391 (N4VHB6), Cob_v005560 (N4VSE3)
  (2R,3R)-2,3-dihydroxy-3-methylpentanoate = (S)-3-methyl-2-oxopentanoate + H2O [RHEA:27694]
  (2R)-2,3-dihydroxy-3-methylbutanoate = 3-methyl-2-oxobutanoate + H2O [RHEA:24809]

Not placed at a step:
Other members. Genes: Cob_v003733 (N4VZH2)

Pathway: L-isoleucine biosynthesis (amino-acid biosynthesis) in Colletotrichum orbiculare MAFF 240422.
